Fatty acid biosynthesis in Acidiluteibacter ferrifornacis

Class: Lipid metabolism. Proteins placed by automatic annotation (unreviewed entries).

Member: beta-ketoacyl-[acyl-carrier-protein] synthase III (EC 2.3.1.180). Genes: fabH (GQN54_02100, A0A6N9NH73)
  malonyl-[ACP] + acetyl-CoA + H(+) = 3-oxobutanoyl-[ACP] + CO2 + CoA [RHEA:12080]
Member: 3-oxoacyl-[acyl-carrier-protein] reductase (EC 1.1.1.100). Genes: fabG (GQN54_07330, A0A6N9NLB8)
  a (3R)-hydroxyacyl-[ACP] + NADP(+) = a 3-oxoacyl-[ACP] + NADPH + H(+) [RHEA:17397]
Member: beta-ketoacyl-[acyl-carrier-protein] synthase I (EC 2.3.1.41); beta-ketoacyl-[acyl-carrier-protein] synthase II (EC 2.3.1.179). Genes: fabF (GQN54_02190, A0A6N9NGF2)
  a fatty acyl-[ACP] + malonyl-[ACP] + H(+) = a 3-oxoacyl-[ACP] + holo-[ACP] + CO2 [RHEA:22836]
  (9Z)-hexadecenoyl-[ACP] + malonyl-[ACP] + H(+) = 3-oxo-(11Z)-octadecenoyl-[ACP] + holo-[ACP] + CO2 [RHEA:55040]
Other members. Genes: acpP (GQN54_02185, A0A6N9NE65), accB (GQN54_02105, A0A6N9NGF5)
